Molybdopterin biosynthesis in Bacillus gaemokensis

Class: Cofactor biosynthesis. Proteins placed by automatic annotation (unreviewed entries).

Member: molybdopterin molybdotransferase (EC 2.10.1.1). Genes: BAGA_25600 (A0A073KDM1)
  adenylyl-molybdopterin + molybdate = Mo-molybdopterin + AMP + H(+) [RHEA:35047]
Member: GTP 3',8-cyclase (EC 4.1.99.22). Genes: moaA (BAGA_25615, A0A073KD82)
  GTP + AH2 + S-adenosyl-L-methionine = (8S)-3',8-cyclo-7,8-dihydroguanosine 5'-triphosphate + 5'-deoxyadenosine + L-methionine + A + H(+) [RHEA:49576]
Member: cyclic pyranopterin monophosphate synthase (EC 4.6.1.17). Genes: moaC (BAGA_25605, A0A073KQ66)
  (8S)-3',8-cyclo-7,8-dihydroguanosine 5'-triphosphate = cyclic pyranopterin phosphate + diphosphate [RHEA:49580]
Other members. Genes: BAGA_25585 (A0A073KB85), BAGA_25845 (A0A073KDP8)
